Reactions with no subsystem in Winogradskyella sp. PG-2 (part 2 of 2)
Subsystem of KBase model GCF_000828715.1, a genome-scale metabolic model of Winogradskyella sp. PG-2. It holds 199 reactions and 177 genes.

- Malonyl-acyl-carrierprotein- + 10-methyl-dodecanoyl-ACP → CO2 + ACP + 12-methyl-3-oxo-tetra-decanoyl-ACP in the cytosol. 10-methyl-dodecanoyl-ACP:malonyl-[acyl-carrier-protein] C-acyltransferase (decarboxylating) (EC 2.3.1.0), encoded by WPG_RS06050 and WPG_RS05830 and WPG_RS07550 and WPG_RS02915 and WPG_RS12170.
- NADPH + H+ + 12-methyl-3-oxo-tetra-decanoyl-ACP ⇌ NADP + 12-methyl-3-hydroxy-tetra-decanoyl-ACP in the cytosol. 12-methyl-3-oxo-tetra-decanoyl-ACP:NADP+ oxidoreductase (EC 1.1.1.0), encoded by WPG_RS09985 and WPG_RS15415 and WPG_RS15495.
- 12-methyl-3-hydroxy-tetra-decanoyl-ACP → H2O + 12-methyl-trans-tetra-dec-2-enoyl-ACP in the cytosol. 12-methyl-3-hydroxy-tetra-decanoyl-ACP hydro-lyase (EC 4.2.1.0), no gene assigned.
- NADH + H+ + 12-methyl-trans-tetra-dec-2-enoyl-ACP → NAD + 12-methyl-tetra-decanoyl-ACP in the cytosol. 12-methyl-trans-tetra-dec-2-enoyl-ACP:NAD+ oxidoreductase (A-specific) (EC 1.3.1.0), encoded by WPG_RS17005.
- Malonyl-acyl-carrierprotein- + 12-methyl-tetra-decanoyl-ACP → CO2 + ACP + 14-methyl-3-oxo-hexa-decanoyl-ACP in the cytosol. 12-methyl-tetra-decanoyl-ACP:malonyl-[acyl-carrier-protein] C-acyltransferase (decarboxylating) (EC 2.3.1.0), encoded by WPG_RS06050 and WPG_RS05830 and WPG_RS07550 and WPG_RS02915 and WPG_RS12170.
- NADPH + H+ + 14-methyl-3-oxo-hexa-decanoyl-ACP ⇌ NADP + 14-methyl-3-hydroxy-hexa-decanoyl-ACP in the cytosol. 14-methyl-3-oxo-hexa-decanoyl-ACP:NADP+ oxidoreductase (EC 1.1.1.0), encoded by WPG_RS09985 and WPG_RS15415 and WPG_RS15495.
- 14-methyl-3-hydroxy-hexa-decanoyl-ACP → H2O + 14-methyl-trans-hexa-dec-2-enoyl-ACP in the cytosol. 14-methyl-3-hydroxy-hexa-decanoyl-ACP hydro-lyase (EC 4.2.1.0), no gene assigned.
- NADH + H+ + 14-methyl-trans-hexa-dec-2-enoyl-ACP → NAD + 14-methyl-hexa-decanoyl-ACP in the cytosol. 14-methyl-trans-hexa-dec-2-enoyl-ACP:NAD+ oxidoreductase (A-specific) (EC 1.3.1.0), encoded by WPG_RS17005.
- 24 UDP-N-acetylglucosamine + Anteisoheptadecanoyllipoteichoic acid (n=24), linked, unsubstituted ⇌ 24 UDP + Anteisoheptadecanoyllipoteichoic acid (n=24), linked, N-acetyl-D-glucosamine in the cytosol. anteisoheptadecanoyl-lipoteichoic acid synthesis (n=24), linked, N-acetylglucosamine substituted (EC 2.7.8.-), encoded by WPG_RS04070 and WPG_RS09660.
- Citrate ⇌ Isocitrate in the cytosol. citrate hydroxymutase (EC 4.2.1.3), encoded by WPG_RS00210. KEGG R01324.
- → DNA replication in the cytosol. DNA replication, encoded by WPG_RS07815 and WPG_RS10295 and WPG_RS17070 and WPG_RS03440 and WPG_RS07170 and WPG_RS16105 and WPG_RS12920 and WPG_RS08270 and WPG_RS13895 and WPG_RS06420 and WPG_RS00005 and WPG_RS07615 and WPG_RS02235 and WPG_RS15730 and WPG_RS15720 and WPG_RS13465 and WPG_RS16165.
- H2O + gly-asp-L ⇌ Glycine + L-Aspartate in the cytosol. aminopeptidase (EC 3.4.13.18), encoded by WPG_RS09905 or WPG_RS01285 or (WPG_RS04590 and WPG_RS05505) or (WPG_RS04590 and WPG_RS05505).
- H2O + Gly-Phe ⇌ Glycine + L-Phenylalanine in the cytosol. Gly-Phe aminopeptidase (EC 3.4.11.2), encoded by WPG_RS09905 or WPG_RS01285 or (WPG_RS04590 and WPG_RS05505) or (WPG_RS04590 and WPG_RS05505).
- H2O + L-alanylglycine ⇌ Glycine + L-Alanine in the cytosol. aminopeptidase (EC 3.4.13.18), encoded by WPG_RS09905 or WPG_RS01285 or (WPG_RS04590 and WPG_RS05505) or (WPG_RS04590 and WPG_RS05505).
- H2O + Gly-Tyr ⇌ Glycine + L-Tyrosine in the cytosol. Gly-Try aminopeptidase (EC 3.4.11.2), encoded by WPG_RS09905 or WPG_RS01285 or (WPG_RS04590 and WPG_RS05505) or (WPG_RS04590 and WPG_RS05505).
- H2O + Gly-Gln ⇌ Glycine + L-Glutamine in the cytosol. aminopeptidase (EC 3.4.13.18), encoded by WPG_RS09905 or WPG_RS01285 or (WPG_RS04590 and WPG_RS05505) or (WPG_RS04590 and WPG_RS05505).
- H2O + Gly-Cys ⇌ Glycine + L-Cysteine in the cytosol. Gly-Cys aminopeptidase (EC 3.4.11.2), encoded by WPG_RS09905 or WPG_RS01285 or (WPG_RS04590 and WPG_RS05505) or (WPG_RS04590 and WPG_RS05505).
- H2O + gly-glu-L ⇌ L-Glutamate + Glycine in the cytosol. methionyl aminopeptidase, encoded by WPG_RS09905 or WPG_RS01285 or (WPG_RS04590 and WPG_RS05505) or (WPG_RS04590 and WPG_RS05505).
- ATP + L-Glutamate + 10-Formyltetrahydrofolate → ADP + Phosphate + H+ + 10-Formyl-THF-L-glutamate in the cytosol. 10-Formyltetrahydrofolate:L-glutamate ligase (ADP-forming) (EC 6.3.2.12, 6.3.2.17), encoded by WPG_RS03050. KEGG R01654.
- H2O + ala-L-glu-L ⇌ L-Glutamate + L-Alanine in the cytosol. methionyl aminopeptidase, encoded by WPG_RS09905 or WPG_RS01285 or (WPG_RS04590 and WPG_RS05505) or (WPG_RS04590 and WPG_RS05505).
- 2-Oxoglutarate + 4-Hydroxy-L-glutamate ⇌ L-Glutamate + 4-Hydroxy-2-oxoglutarate in the cytosol. 4-Hydroxy-L-glutamate:2-oxoglutarate aminotransferase (EC 2.6.1.23), encoded by WPG_RS03555 and WPG_RS09775 and WPG_RS10130 and WPG_RS07905. KEGG R03266.
- L-Glutamate + H+ + L-3-Cyanoalanine → H2O + CO2 + gamma-Glutamyl-3-aminopropiononitrile in the cytosol. gamma-glutamyltranspeptidase family protein (EC 2.3.2.2), encoded by WPG_RS13845 and WPG_RS15175.
- H2O + ala-L-Thr-L ⇌ L-Alanine + L-Threonine in the cytosol. methionyl aminopeptidase, encoded by WPG_RS09905 or WPG_RS01285 or (WPG_RS04590 and WPG_RS05505) or (WPG_RS04590 and WPG_RS05505).
- H2O + Ala-Gln ⇌ L-Alanine + L-Glutamine in the cytosol. aminopeptidase (EC 3.4.13.18), encoded by WPG_RS09905 or WPG_RS01285 or (WPG_RS04590 and WPG_RS05505) or (WPG_RS04590 and WPG_RS05505).
- H2O + ala-L-asp-L ⇌ L-Alanine + L-Aspartate in the cytosol. aminopeptidase (EC 3.4.13.18), encoded by WPG_RS09905 or WPG_RS01285 or (WPG_RS04590 and WPG_RS05505) or (WPG_RS04590 and WPG_RS05505).
- H2O + Ala-His ⇌ L-Alanine + L-Histidine in the cytosol. aminopeptidase (EC 3.4.13.18), encoded by WPG_RS09905 or WPG_RS01285 or (WPG_RS04590 and WPG_RS05505) or (WPG_RS04590 and WPG_RS05505).
- H2O + H+ + met-L-ala-L ⇌ L-Alanine + L-Methionine in the cytosol. methionyl aminopeptidase, encoded by WPG_RS09905 or WPG_RS01285 or (WPG_RS04590 and WPG_RS05505) or (WPG_RS04590 and WPG_RS05505).
- H2O + Gly-Met ⇌ Glycine + L-Methionine in the cytosol. aminopeptidase (EC 3.4.13.18), encoded by WPG_RS09905 or WPG_RS01285 or (WPG_RS04590 and WPG_RS05505) or (WPG_RS04590 and WPG_RS05505).
- H2O + Gly-Leu ⇌ Glycine + L-Leucine in the cytosol. Gly-Leu aminopeptidase (EC 3.4.11.2), encoded by WPG_RS09905 or WPG_RS01285 or (WPG_RS04590 and WPG_RS05505) or (WPG_RS04590 and WPG_RS05505).
- H2O + gly-asn-L ⇌ Glycine + L-Asparagine in the cytosol. methionyl aminopeptidase, encoded by WPG_RS09905 or WPG_RS01285 or (WPG_RS04590 and WPG_RS05505) or (WPG_RS04590 and WPG_RS05505).
- NAD + TTP ⇌ NADP + H+ + dTDP in the cytosol. NAD kinase (dTTP) (EC 2.7.1.23), encoded by WPG_RS04180.
- 24 UDP-N-acetylglucosamine + Palmitoyllipoteichoic acid (n=24), linked, unsubstituted ⇌ 24 UDP + Palmitoyllipoteichoic acid (n=24), linked, N-acetyl-D-glucosamine in the cytosol. palmitoyl-lipoteichoic acid synthesis (n=24), linked, N-acetylglucosamine substituted (EC 2.7.8.-), encoded by WPG_RS04070 and WPG_RS09660.
- H2O + gly-pro-L → Glycine + L-Proline in the cytosol. methionyl aminopeptidase, encoded by WPG_RS09905 or WPG_RS01285 or (WPG_RS04590 and WPG_RS05505) or (WPG_RS04590 and WPG_RS05505).
- O2 + 2 2-Methylbutyryl-CoA → 2 H2O + 2 Tiglyl-CoA in the cytosol. (S)-2-methylbutanoyl-CoA:oxygen 2,3-oxidoreductase (EC 1.3.99.2), encoded by WPG_RS03085 and WPG_RS11850 and WPG_RS01885 and WPG_RS12470.
- ATP + CoA + fa4 → PPi + AMP + fa4coa in the cytosol. FACOAL150(anteiso) (EC 6.2.1.3), encoded by WPG_RS01870 and WPG_RS01880 and WPG_RS12495 and WPG_RS01920 and WPG_RS01910.
- 24 UDP-N-acetylglucosamine + Anteisopentadecanoyllipoteichoic acid (n=24), linked, unsubstituted ⇌ 24 UDP + Anteisopentadecanoyllipoteichoic acid (n=24), linked, N-acetyl-D-glucosamine in the cytosol. anteisopentadecanoyl-lipoteichoic acid synthesis (n=24), linked, N-acetylglucosamine substituted (EC 2.7.8.-), encoded by WPG_RS04070 and WPG_RS09660.
- ATP + H2CO3 + AIR → ADP + Phosphate + H+ + 5'-Phosphoribosyl-4-carboxy-5-aminoimidazole in the cytosol. NCAIR synthetase and NCAIR mutase, encoded by WPG_RS02845 and WPG_RS02840.
- NADH + H+ + 14-methyl-trans-pentadec-2-enoyl-ACP → NAD + 14-methyl-pentadecanoyl-ACP in the cytosol. 14-methyl-trans-pentadec-2-enoyl-ACP:NAD+ oxidoreductase (A-specific) (EC 1.3.1.0), encoded by WPG_RS17005.
- Acetyl-CoA + Carboxybiotin-carboxyl-carrier protein → Malonyl-CoA + Holo-[carboxylase] in the cytosol. Acetyl-CoA:carbon-dioxide ligase (ADP-forming) (EC 6.4.1.2), encoded by WPG_RS01245 and WPG_RS09720 and WPG_RS13520. KEGG R04386.
- NADH + H+ + 10-methyl-trans-undec-2-enoyl-ACP → NAD + 10-methyl-undecanoyl-ACP in the cytosol. 10-methyl-trans-undec-2-enoyl-ACP:NAD+ oxidoreductase (A-specific) (EC 1.3.1.0), encoded by WPG_RS17005.
- Malonyl-acyl-carrierprotein- + 10-methyl-undecanoyl-ACP → CO2 + ACP + 12-methyl-3-oxo-tridecanoyl-ACP in the cytosol. 10-methyl-undecanoyl-ACP:malonyl-[acyl-carrier-protein] C-acyltransferase (decarboxylating) (EC 2.3.1.0), encoded by WPG_RS06050 and WPG_RS05830 and WPG_RS07550 and WPG_RS02915 and WPG_RS12170.
- NADPH + H+ + 12-methyl-3-oxo-tridecanoyl-ACP ⇌ NADP + 12-methyl-3-hydroxy-tridecanoyl-ACP in the cytosol. 12-methyl-3-oxo-tridecanoyl-ACP:NADP+ oxidoreductase (EC 1.1.1.0), encoded by WPG_RS09985 and WPG_RS15415 and WPG_RS15495.
- NADH + H+ + 6-methyl-trans-hept-2-enoyl-ACP → NAD + 6-methyl-heptanoyl-ACP in the cytosol. 6-methyl-trans-hept-2-enoyl-ACP:NAD+ oxidoreductase (A-specific) (EC 1.3.1.0), encoded by WPG_RS17005.
- Malonyl-acyl-carrierprotein- + 6-methyl-heptanoyl-ACP → CO2 + ACP + 8-methyl-3-oxo-nonanoyl-ACP in the cytosol. 6-methyl-heptanoyl-ACP:malonyl-[acyl-carrier-protein] C-acyltransferase (decarboxylating) (EC 2.3.1.0), encoded by WPG_RS06050 and WPG_RS05830 and WPG_RS07550 and WPG_RS02915 and WPG_RS12170.
- NADPH + H+ + 8-methyl-3-oxo-nonanoyl-ACP ⇌ NADP + 8-methyl-3-hydroxy-nonanoyl-ACP in the cytosol. 8-methyl-3-oxo-nonanoyl-ACP:NADP+ oxidoreductase (EC 1.1.1.0), encoded by WPG_RS09985 and WPG_RS15415 and WPG_RS15495.
- H+ + dATP + GMP ⇌ GDP + dADP in the cytosol. guanylate kinase (GMP:dATP), encoded by WPG_RS07435.
- → RNA transcription in the cytosol. RNA transcription, encoded by WPG_RS04465 and WPG_RS01135 and WPG_RS01455 and WPG_RS04115 and WPG_RS11925 and WPG_RS05825 and WPG_RS11930 and WPG_RS02515 and WPG_RS09680 and WPG_RS11035 and WPG_RS06275.
- O2 + 4 H+ + 4 Cytochrome c2+ ⇌ 2 H2O + 4 Cytochrome c3+ in the cytosol. Ferrocytochrome-c:oxygen oxidoreductase (EC 1.7.2.1, 1.9.3.1), encoded by WPG_RS04415 or WPG_RS04335 or WPG_RS04410 or WPG_RS04330. KEGG R00081.
- H2O + NAD + Aminoacetaldehyde → NADH + Glycine + 2 H+ in the cytosol. aldehyde dehydrogenase (aminoacetaldehyde, NAD), encoded by WPG_RS04565.
- H2O + Ala-Leu → L-Alanine + L-Leucine in the cytosol. aminopeptidase (EC 3.4.13.18), encoded by WPG_RS09905 or WPG_RS01285 or (WPG_RS04590 and WPG_RS05505) or (WPG_RS04590 and WPG_RS05505).
- ATP + CoA + fa12 → PPi + AMP + fa12coa in the cytosol. FACOAL170(anteiso) (EC 6.2.1.3), encoded by WPG_RS01870 and WPG_RS01880 and WPG_RS12495 and WPG_RS01920 and WPG_RS01910.
- → Protein biosynthesis in the cytosol. Protein biosynthesis, encoded by WPG_RS12935 and WPG_RS12605 and WPG_RS07390 and WPG_RS01200 and WPG_RS02605 and WPG_RS04885 and WPG_RS01140 and WPG_RS01210 and WPG_RS11915 and WPG_RS02530 and WPG_RS02400 and WPG_RS10145 and WPG_RS06730 and WPG_RS12305 and WPG_RS12930 and WPG_RS09705 and WPG_RS02575 and WPG_RS05480 and WPG_RS02635 and WPG_RS13380 and WPG_RS16595 and WPG_RS02640 and WPG_RS13025 and WPG_RS04775 and WPG_RS02525 and WPG_RS02110 and WPG_RS02150 and WPG_RS04120 and WPG_RS02555 and WPG_RS08260 and WPG_RS10955 and WPG_RS04745 and WPG_RS12310 and WPG_RS02510 and WPG_RS11910 and WPG_RS04740 and WPG_RS02610 and WPG_RS02570 and WPG_RS02565 and WPG_RS05210 and WPG_RS08165 and WPG_RS02585 and WPG_RS02655 and WPG_RS01215 and WPG_RS08090 and WPG_RS02520 and WPG_RS04735 and WPG_RS05615 and WPG_RS02625 and WPG_RS02595 and WPG_RS12960 and WPG_RS11920 and WPG_RS02620 and WPG_RS05610 and WPG_RS02580 and WPG_RS02560 and WPG_RS02545 and WPG_RS02550 and WPG_RS02645 and WPG_RS12940 and WPG_RS02600 and WPG_RS02630 and WPG_RS12650 and WPG_RS02660 and WPG_RS06055 and WPG_RS03195 and WPG_RS02615 and WPG_RS07720 and WPG_RS06385 and WPG_RS02590 and WPG_RS05365.
- H2O + Adenosine 3-5-bisphosphate → Phosphate + AMP in the cytosol. Adenosine 3',5'-bisphosphate 3'-phosphohydrolase (EC 3.1.3.7), encoded by WPG_RS09550. KEGG R00188.
- ATP + D-Fructose ⇌ ADP + H+ + D-fructose-6-phosphate in the cytosol. ATP:D-fructose 6-phosphotransferase (EC 2.7.1.1, 2.7.1.4), encoded by WPG_RS09165. KEGG R00760.
- D-mannose-6-phosphate ⇌ D-fructose-6-phosphate in the cytosol. D-mannose-6-phosphate aldose-ketose-isomerase (EC 5.3.1.8), encoded by WPG_RS08545. KEGG R00772.
- D-glucose-6-phosphate ⇌ D-fructose-6-phosphate in the cytosol. D-glucose-6-phosphate aldose-ketose-isomerase (EC 5.3.1.9), encoded by WPG_RS07790. KEGG R00771.
- 45 UDPglucuronate + 45 UDP-N-acetyl-D-galactosamine ⇌ 45 UDP + 45 UMP + teichuronic acid (GlcA + GalNac, 45 repeating unit) in the cytosol. teichuronic acid (n=45), unlinked, GalNAc-GlcA repeated, encoded by WPG_RS06545.
- ALCTT ⇌ 2-Oxo-3-hydroxyisovalerate in the cytosol. 2-Acetolactate methylmutase (EC 5.4.99.3), encoded by WPG_RS09140. KEGG R03052.
- hexadecanoyl-acp + Malonyl-acyl-carrierprotein- → CO2 + ACP + 3-Oxooctodecanoyl-ACP in the cytosol. 3-Oxooctodecanoyl-ACP:malonyl-[acyl-carrier-protein] C-acyltransferase (decarboxylating) (EC 2.3.1.0), encoded by WPG_RS06050 and WPG_RS05830 and WPG_RS07550 and WPG_RS02915 and WPG_RS12170.
- NADPH + H+ + 3-Oxooctodecanoyl-ACP ⇌ NADP + 3-Hydroxyoctodecanoyl-ACP in the cytosol. 3-Hydroxyoctodecanoyl-ACP:NADP+ oxidoreductase (EC 1.1.1.0), encoded by WPG_RS09985 and WPG_RS15415 and WPG_RS15495.
- 24 UDP-N-acetylglucosamine + Isopentadecanoyllipoteichoic acid (n=24), linked, unsubstituted ⇌ 24 UDP + Isopentadecanoyllipoteichoic acid (n=24), linked, N-acetyl-D-glucosamine in the cytosol. isopentadecanoyl-lipoteichoic acid synthesis (n=24), linked, N-acetylglucosamine substituted (EC 2.7.8.-), encoded by WPG_RS04070 and WPG_RS09660.
- H2O + 5-Hydroxyisourate → CO2 + H+ + (R)-Allantoin in the cytosol. rxn04132, no gene assigned. KEGG R06063.
- 24 UDP-N-acetylglucosamine + Isoheptadecanoyllipoteichoic acid (n=24), linked, unsubstituted ⇌ 24 UDP + Isoheptadecanoyllipoteichoic acid (n=24), linked, N-acetyl-D-glucosamine in the cytosol. isoheptadecanoyl-lipoteichoic acid synthesis (n=24), linked, N-acetylglucosamine substituted (EC 2.7.8.-), encoded by WPG_RS04070 and WPG_RS09660.
- ATP + CoA + fa1 → PPi + AMP + fa1coa in the cytosol. FACOAL140(ISO) (EC 6.2.1.3), encoded by WPG_RS01870 and WPG_RS01880 and WPG_RS12495 and WPG_RS01920 and WPG_RS01910.
- H2O + alpha-Methyl-D-glucoside ⇌ D-Glucose + Methanol in the cytosol. beta-glucosidase (methyl-alpha-D-glucoside) (EC 3.2.1.21), encoded by WPG_RS11255.
- H2O + beta-Methylglucoside ⇌ D-Glucose + Methanol in the cytosol. beta-glucosidase (EC 3.2.1.21), encoded by WPG_RS11255.
- NADH + H+ + 4-methyl-trans-pent-2-enoyl-ACP → NAD + 4-methyl-pentanoyl-ACP in the cytosol. 4-methyl-trans-pent-2-enoyl-ACP:NAD+ oxidoreductase (A-specific) (EC 1.3.1.0), encoded by WPG_RS17005.
- Malonyl-acyl-carrierprotein- + 4-methyl-pentanoyl-ACP → CO2 + ACP + 6-methyl-3-oxo-heptanoyl-ACP in the cytosol. 4-methyl-pentanoyl-ACP:malonyl-[acyl-carrier-protein] C-acyltransferase (decarboxylating) (EC 2.3.1.0), encoded by WPG_RS06050 and WPG_RS05830 and WPG_RS07550 and WPG_RS02915 and WPG_RS12170.
- NADPH + H+ + 6-methyl-3-oxo-heptanoyl-ACP ⇌ NADP + 6-methyl-3-hydroxy-heptanoyl-ACP in the cytosol. 6-methyl-3-oxo-heptanoyl-ACP:NADP+ oxidoreductase (EC 1.1.1.0), encoded by WPG_RS09985 and WPG_RS15415 and WPG_RS15495.
- NADH + H+ + 12-methyl-trans-tridec-2-enoyl-ACP → NAD + 12-methyl-tridecanoyl-ACP in the cytosol. 12-methyl-trans-tridec-2-enoyl-ACP:NAD+ oxidoreductase (A-specific) (EC 1.3.1.0), encoded by WPG_RS17005.
- Malonyl-acyl-carrierprotein- + 12-methyl-tridecanoyl-ACP → CO2 + ACP + 14-methyl-3-oxo-pentadecanoyl-ACP in the cytosol. 12-methyl-tridecanoyl-ACP:malonyl-[acyl-carrier-protein] C-acyltransferase (decarboxylating) (EC 2.3.1.0), encoded by WPG_RS06050 and WPG_RS05830 and WPG_RS07550 and WPG_RS02915 and WPG_RS12170.
- NADPH + H+ + 14-methyl-3-oxo-pentadecanoyl-ACP ⇌ NADP + 14-methyl-3-hydroxy-pentadecanoyl-ACP in the cytosol. 14-methyl-3-oxo-pentadecanoyl-ACP:NADP+ oxidoreductase (EC 1.1.1.0), encoded by WPG_RS09985 and WPG_RS15415 and WPG_RS15495.
- H2O + Glycerone-phosphate → Phosphate + Glycerone in the cytosol. Glycerone phosphate phosphohydrolase (alkaline optimum) (EC 3.1.3.1, 3.1.3.2), encoded by WPG_RS17585 and WPG_RS02930. KEGG R01010.
- 4a-Hydroxytetrahydrobiopterin ⇌ H2O + Dihydrobiopterin in the cytosol. 4a-hydroxytetrahydrobiopterin hydro-lyase (EC 4.2.1.96), encoded by WPG_RS14795. KEGG R04734.
- ATP + CoA + fa11 → PPi + AMP + fa11coa in the cytosol. FACOAL170(ISO) (EC 6.2.1.3), encoded by WPG_RS01870 and WPG_RS01880 and WPG_RS12495 and WPG_RS01920 and WPG_RS01910.
- 24 UDP-N-acetylglucosamine + Stearoyllipoteichoic acid (n=24), linked, unsubstituted ⇌ 24 UDP + Stearoyllipoteichoic acid (n=24), linked, N-acetyl-D-glucosamine in the cytosol. stearoyl-lipoteichoic acid synthesis (n=24), linked, N-acetylglucosamine substituted (EC 2.7.8.-), encoded by WPG_RS04070 and WPG_RS09660.
- ATP + CoA + fa3 → PPi + AMP + fa3coa in the cytosol. FACOAL150(ISO) (EC 6.2.1.3), encoded by WPG_RS01870 and WPG_RS01880 and WPG_RS12495 and WPG_RS01920 and WPG_RS01910.
- NAD + Dihydrolipoamide ⇌ NADH + H+ + Lipoamide in the cytosol. Dihydrolipoamide:NAD+ oxidoreductase (EC 1.8.1.4), encoded by WPG_RS14065 or WPG_RS14065 or WPG_RS16685. KEGG R01698.
- 24 UDP-N-acetylglucosamine + Isohexadecanoyllipoteichoic acid (n=24), linked, unsubstituted ⇌ 24 UDP + Isohexadecanoyllipoteichoic acid (n=24), linked, N-acetyl-D-glucosamine in the cytosol. isohexadecanoyl-lipoteichoic acid synthesis (n=24), linked, N-acetylglucosamine substituted (EC 2.7.8.-), encoded by WPG_RS04070 and WPG_RS09660.
- NADH + H+ + 8-methyl-trans-non-2-enoyl-ACP → NAD + 8-methyl-nonanoyl-ACP in the cytosol. 8-methyl-trans-non-2-enoyl-ACP:NAD+ oxidoreductase (A-specific) (EC 1.3.1.0), encoded by WPG_RS17005.
- Malonyl-acyl-carrierprotein- + 8-methyl-nonanoyl-ACP → CO2 + ACP + 10-methyl-3-oxo-undecanoyl-ACP in the cytosol. 8-methyl-nonanoyl-ACP:malonyl-[acyl-carrier-protein] C-acyltransferase (decarboxylating) (EC 2.3.1.0), encoded by WPG_RS06050 and WPG_RS05830 and WPG_RS07550 and WPG_RS02915 and WPG_RS12170.
- NADPH + H+ + 10-methyl-3-oxo-undecanoyl-ACP ⇌ NADP + 10-methyl-3-hydroxy-undecanoyl-ACP in the cytosol. 10-methyl-3-oxo-undecanoyl-ACP:NADP+ oxidoreductase (EC 1.1.1.0), encoded by WPG_RS09985 and WPG_RS15415 and WPG_RS15495.
- H2O + 5-Hydroxyisourate → CO2 + H+ + Allantoin in the cytosol. rxn04133, no gene assigned. KEGG R06064.
- H2O + NG,NG-Dimethyl-L-arginine → Citrulline + (CH3)2NH in the cytosol. Nomega,Nomega'-dimethyl-L-arginine dimethylamidohydrolase (EC 3.5.3.18), encoded by WPG_RS02485. KEGG R02513.
- 24 UDP-N-acetylglucosamine + Myristoyllipoteichoic acid (n=24), linked, unsubstituted ⇌ 24 UDP + Myristoyllipoteichoic acid (n=24), linked, N-acetyl-D-glucosamine in the cytosol. myristoyl-lipoteichoic acid synthesis (n=24), linked, N-acetylglucosamine substituted (EC 2.7.8.-), encoded by WPG_RS04070 and WPG_RS09660.
- NADP + Protein dithiol ⇌ NADPH + H+ + Protein disulfide in the cytosol. protein-dithiol:NADP+ oxidoreductase (EC 1.8.1.8), encoded by WPG_RS11105. KEGG R03914.
- NADH + H+ + trans-Octodec-2-enoyl-ACP → NAD + Octodecanoyl-ACP in the cytosol. trans-Octodec-2-enoyl-ACP:NAD+ oxidoreductase (A-specific) (EC 1.3.1.0), encoded by WPG_RS17005.
- O2 + 2 Isobutyryl-CoA → 2 H2O + 2 Methacrylyl-CoA in the cytosol. 2-Methylpropanoyl-CoA:oxygen 2,3-oxidoreductase (EC 1.3.99.2), encoded by WPG_RS03085 and WPG_RS11850 and WPG_RS01885 and WPG_RS12470.
- 24 UDP-N-acetylglucosamine + Isotetradecanoyllipoteichoic acid (n=24), linked, unsubstituted ⇌ 24 UDP + Isotetradecanoyllipoteichoic acid (n=24), linked, N-acetyl-D-glucosamine in the cytosol. isotetradecanoyl-lipoteichoic acid synthesis (n=24), linked, N-acetylglucosamine substituted (EC 2.7.8.-), encoded by WPG_RS04070 and WPG_RS09660.
- Palmitoyl-CoA + 1-hexadecanoyl-sn-glycerol 3-phosphate → CoA + 1,2-dihexadecanoyl-sn-glycerol 3-phosphate in the cytosol. palmitoyl-1-acylglycerol-3-phosphate O-acyltransferase (EC 2.3.1.51), encoded by WPG_RS06735 and WPG_RS07025.
- NAD + 4-Hydroxy-benzylalcohol → NADH + H+ + p-Hydroxybenzaldehyde in the cytosol. 4-hydroxy-benzyl-alcohol dehydrogenase, no gene assigned.
- O2 + 2 2-Octaprenylphenol → 2 2-Octaprenyl-6-hydroxyphenol in the cytosol. 2-octaprenylphenol hydroxylase, no gene assigned.
- 2 Phosphatidylglycerol dioctadecanoyl → Glycerol + Stearoylcardiolipin (B. subtilis) in the cytosol. stearoyl-cardiolipin synthase, no gene assigned.
- O2 + 2-Octaprenyl-6-methoxyphenol → H2O + 2-Octaprenyl-6-methoxy-1,4-benzoquinone in the cytosol. 2-octaprenyl-6-methoxyphenol hydroxylase, no gene assigned.
- Isopentenyldiphosphate + all-trans-Heptaprenyl diphosphate → PPi + H+ + Farnesylfarnesylgeraniol in the cytosol. rxn12008 (EC 2.5.1.-), no gene assigned. KEGG R05611.
- CO2 + Acetyl-CoA + H+ + Reducedferredoxin ⇌ CoA + Pyruvate + Oxidizedferredoxin in the cytosol. pyruvate ferredoxin oxidoreductase (EC 1.2.7.1), encoded by WPG_RS17310 and WPG_RS17300 and WPG_RS17305.
- TPP + ALCTT ⇌ Pyruvate + 2-Hydroxyethyl-ThPP in the cytosol. 2-Acetolactate pyruvate-lyase (carboxylating) (EC 2.2.1.6), encoded by WPG_RS09150 and WPG_RS09145. KEGG R03050.
- 2-Oxobutyrate + 2-Hydroxyethyl-ThPP ⇌ TPP + 2-Aceto-2-hydroxybutanoate in the cytosol. (S)-2-Aceto-2-hydroxybutanoate pyruvate-lyase (carboxylating) (EC 2.2.1.6), encoded by WPG_RS09150 and WPG_RS09145. KEGG R04673.
- 3 H2O + H2S + 3 Oxidizedferredoxin ⇌ 6 H+ + Sulfite + 3 Reducedferredoxin in the cytosol. sulphite reductase (EC 1.8.7.1), encoded by WPG_RS03600.
- H2O + trdox + Peptide-L-methionine ⇌ trdrd + Peptide-L-methionine (R)-S-oxide in the cytosol. peptide-methionine:thioredoxin-disulfide S-oxidoreductase (EC 1.8.4.12), encoded by WPG_RS11220 and WPG_RS14075. KEGG R07607.
- H2O2 + trdrd → 2 H2O + trdox in the cytosol. hydrogen peroxide reductase (thioredoxin) (EC 1.11.1.-), encoded by WPG_RS08040 and WPG_RS13880 and WPG_RS04495 and WPG_RS08280.
- H+ + 5-Methylthioadenosine + L-Homoserine → H2O + S-Adenosyl-L-methionine in the cytosol. S-Adenosyl-L-methionine hydrolase (EC 3.3.1.2), no gene assigned. KEGG R00175.
- S-Adenosyl-L-methionine + Putrescine → CO2 + 5-Methylthioadenosine + Spermidine in the cytosol. Spermidine synthase, no gene assigned.